Peroxisomal fatty acid beta-oxidation in Zasmidium cellare ATCC 36951

Class: Lipid metabolism. Proteins placed by automatic annotation (unreviewed entries).

Member: acyl-CoA oxidase (EC 1.3.3.6). Genes: M409DRAFT_30624 (A0A6A6BZF6), M409DRAFT_69660 (A0A6A6C6P1)
  a 2,3-saturated acyl-CoA + O2 = a (2E)-enoyl-CoA + H2O2 [RHEA:38959]
